Nucleotide excision repair - Corynebacterium marinum
KEGG pathway cmq03420
Organism: Corynebacterium marinum (Prokaryotes > Bacteria > Actinomycetota > Corynebacterium)
The steps and any description are KEGG's general ones. This genome's genes are matched to them by orthology.
Class: Genetic Information Processing > Replication and repair

[Genes]
* mfd (B840_03765): Transcription-repair-coupling factor [K03723; EC 5.6.2.4]
* uvrA2 (B840_05730): UvrABC system protein A [K03701]
* uvrB (B840_05685): UvrABC system protein B [K03702]
* uvrC (B840_06630): UvrABC system protein C [K03703]
* B840_02850: hypothetical protein [K03657; EC 5.6.2.4]
* uvrD2 (B840_02865): ATP-dependent DNA helicase UvrD2 [K03657; EC 5.6.2.4]
* uvrD1 (B840_03320): ATP-dependent DNA helicase UvrD1 [K03657; EC 5.6.2.4]
* B840_12650: hypothetical protein [K03657; EC 5.6.2.4]
* polA (B840_05615): DNA polymerase I [K02335; EC 2.7.7.7]
* ligA (B840_05210): DNA ligase [K01972; EC 6.5.1.2]
* B840_03115: DNA helicase [K10843; EC 5.6.2.4]
